(R)-mevalonate degradation in Pseudozobellia thermophila

Class: Metabolic intermediate metabolism. Proteins placed by automatic annotation (unreviewed entries).

Sub-pathway: (S)-3-hydroxy-3-methylglutaryl-CoA from (R)-mevalonate
Step 1 of 1: hydroxymethylglutaryl-CoA reductase (EC 1.1.1.88). Genes: SAMN04488513_101977 (A0A1M6D490)
  (R)-mevalonate + 2 NAD(+) + CoA = (3S)-3-hydroxy-3-methylglutaryl-CoA + 2 NADH + 2 H(+) [RHEA:14833]
